Organism: Mus musculus (translated from human by orthology)
Evidence: text mining, prediction, high-throughput screens or automatic expansion of pathway diagrams; not curated as such by hand

Text-mined or predicted regulation:
1. Transcription factors without a cited paper, each regulates transcription of [this gene product]: Cebpa, Ets1, Hnf4a [PAZAR, DoRothEA confidence D]

Target: Cntd1
Identifier: Q9D995
Protein name: Cyclin N-terminal domain-containing protein 1